Pectin degradation in Mesorhizobium australicum

Class: Glycan metabolism. Proteins placed by automatic annotation (unreviewed entries).

Sub-pathway: 2-dehydro-3-deoxy-D-gluconate from pectin
Step 4 of 5: 5-dehydro-4-deoxy-D-glucuronate isomerase (EC 5.3.1.17). Genes: kduI (SAMN02982922_1386, A0A1X7N6X5)
  5-dehydro-4-deoxy-D-glucuronate = 3-deoxy-D-glycero-2,5-hexodiulosonate [RHEA:23896]
